One subsystem of 2508289.5 (emmamglass/ProbioticsAndWomensHealth), a genome-scale metabolic model of Pandoraea commovens: 3 reactions and 10 genes.
The model file names no subsystems; reactions are grouped by the subsystem or pathway that their identifiers have in BiGG, VMH, KEGG or MetaCyc, so a group may be only a fragment of its pathway.
The model names genes by KEGG entries, such as pspu:NA29_08265. These are probably homologs, not this organism's own genes.

1. Hydroxymethylglutaryl Coenzyme A Lyase, EC 4.1.3.4
   HMG-CoA → Acetyl-CoA + Acetoacetate  (cytosol)
   Genes: pspu:NA29_08265 or hyc:E5678_13395 or pspu:NA29_06230

2. Succinyl-Coa:Acetoacetate Coa-Transferase, EC 2.8.3.5
   Acetoacetate + Succinyl-CoA ⇌ Succinate + Acetoacetyl-CoA  (cytosol)
   Genes: pspu:NA29_13520 or bfv:C628_06315 or pspu:NA29_13525

3. 3-Hydroxybutanoate:Nad+ Oxidoreductase, Glyoxysome, EC 1.1.1.30
   (R)-3-Hydroxybutanoate + NAD ⇌ NADH + H+ + Acetoacetate  (cytosol)
   Genes: pspu:NA29_11410 or pve:UC34_22155 or pspu:NA29_13530 or fha:CDV26_10570

Subsystem: Synthesis and degradation of ketone bodies